2735136.5 (emmamglass/ProbioticsAndWomensHealth): Pyrimidine metabolism
Organism: Corynebacterium wankanglinii
60 reactions and 44 genes.
The model file names no subsystems; reactions are grouped by the subsystem or pathway that their identifiers have in BiGG, VMH, KEGG or MetaCyc, so a group may be only a fragment of its pathway.
The model names genes by KEGG entries, such as cuv:CUREI_06570. These are probably homologs, not this organism's own genes.

1. CARBPSYN-RXN (rxn38060_c), EC 6.3.5.5
   H2O + L-Glutamine + H2CO3 + 2 ATP => 2 ADP + Phosphate + L-Glutamate + Carbamoylphosphate + 2 H+  (cytosol)
   Genes: haxi:HAALTHF_04080n or cuv:CUREI_06570 or cuv:CUREI_06565

2. ASPCARBTRANS-RXN (rxn35448_c), EC 2.1.3.2
   L-Aspartate + Carbamoylphosphate => N-Carbamoyl-L-aspartate + Phosphate + H+  (cytosol)
   Genes: cuv:CUREI_06580

3. Dihydroorotase (rxn35449_c), EC 3.5.2.3
   H+ + N-Carbamoyl-L-aspartate <=> H2O + S-Dihydroorotate  (cytosol)
   Genes: cuv:CUREI_06575

4. (S)-dihydroorotate:quinone oxidoreductase (rxn31423_c), EC 1.3.5.2
   S-Dihydroorotate + Chinone <=> Orotate + Quinol  (cytosol)
   Genes: cur:cu0278

5. OPRT (rxn38243_c), EC 2.4.2.10
   PPi + H+ + Orotidylic acid <=> PRPP + Orotate  (cytosol)
   Genes: cuv:CUREI_10060

6. UMP diphosphorylase (rxn29942_c), EC 2.4.2.9
   Uracil + PRPP => PPi + H+ + UMP  (cytosol)
   Genes: cuv:CUREI_02205 or cuv:CUREI_06585

7. Ump Kinase (rxn32095_c), EC 2.7.4.14, 2.7.4.22, 2.7.4.4
   UMP + ATP + H+ <=> UDP + ADP  (cytosol)
   Genes: cuv:CUREI_05880 or cuv:CUREI_07495

8. Rxnqt-4150 (rxn31059_c), EC 3.1.3.5
   H2O + UMP => Uridine + Phosphate  (cytosol)
   Genes: cuv:CUREI_06715 or cgv:CGLAU_04685 or bana:BARAN1_0251 or ibu:IB211_02952c or kpl:KPaMU14_01875

9. ITP:uridine 5'-phosphotransferase (rxn00715_c), EC 2.7.1.48
   ITP + Uridine <=> H+ + IDP + UMP  (cytosol)
   Genes: dva:DAD186_15460

10. ITP:cytidine 5'-phosphotransferase (rxn00707_c), EC 2.7.1.48
   ITP + Cytidine <=> CMP + H+ + IDP  (cytosol)
   Genes: dva:DAD186_15460

11. dUTP:uridine 5'-phosphotransferase (rxn01679_c), EC 2.7.1.48
   Uridine + dUTP <=> H+ + UMP + dUDP  (cytosol)
   Genes: dva:DAD186_15460

12. dGTP:uridine 5'-phosphotransferase (rxn01370_c), EC 2.7.1.48
   dGTP + Uridine <=> H+ + UMP + dGDP  (cytosol)
   Genes: dva:DAD186_15460

13. GTP:uridine 5'-phosphotransferase (rxn38833_c), EC 2.7.1.48
   GTP + Uridine <=> GDP + H+ + UMP  (cytosol)
   Genes: dva:DAD186_15460

14. UTP:uridine 5'-phosphotransferase (rxn00712_c), EC 2.7.1.48
   UTP + Uridine <=> UDP + H+ + UMP  (cytosol)
   Genes: dva:DAD186_15460

15. dCTP:uridine 5'-phosphotransferase (rxn01674_c), EC 2.7.1.48
   Uridine + dCTP <=> H+ + UMP + dCDP  (cytosol)
   Genes: dva:DAD186_15460

16. dTTP:uridine 5'-phosphotransferase (rxn01516_c), EC 2.7.1.48
   Uridine + TTP <=> H+ + UMP + dTDP  (cytosol)
   Genes: dva:DAD186_15460

17. ATP:uridine 5'-phosphotransferase (rxn38831_c), EC 2.7.1.48
   ATP + Uridine <=> ADP + H+ + UMP  (cytosol)
   Genes: dva:DAD186_15460

18. dATP:uridine 5'-phosphotransferase (rxn01129_c), EC 2.7.1.48
   dATP + Uridine <=> H+ + UMP + dADP  (cytosol)
   Genes: dva:DAD186_15460

19. dATP:cytidine 5'-phosphotransferase (rxn01128_c), EC 2.7.1.48
   dATP + Cytidine <=> dADP + CMP + H+  (cytosol)
   Genes: dva:DAD186_15460

20. Thymidylate Kinase (rxn33672_c), EC 2.7.4.12, 2.7.4.13, 2.7.4.9
   dTMP + ATP + H+ <=> dTDP + ADP  (cytosol)
   Genes: cuv:CUREI_02430

21. dTTP:cytidine 5'-phosphotransferase (rxn01515_c), EC 2.7.1.48
   TTP + Cytidine <=> CMP + H+ + dTDP  (cytosol)
   Genes: dva:DAD186_15460

22. Dtdp Phosphotransferase (rxn32898_c), EC 2.7.4.6
   ATP + dTDP <=> ADP + TTP  (cytosol)
   Genes: cuv:CUREI_08850

23. Cytidylate Kinase (rxn28376_c), EC 2.7.4.14, 2.7.4.25
   dCMP + ATP + H+ <=> dCDP + ADP  (cytosol)
   Genes: cuv:CUREI_05880

24. dCTP:cytidine 5'-phosphotransferase (rxn01705_c), EC 2.7.1.48
   dCTP + Cytidine <=> CMP + H+ + dCDP  (cytosol)
   Genes: dva:DAD186_15460

25. 2'-Deoxycytidine diphosphate:oxidized-thioredoxin 2'-oxidoreductase (rxn30430_c), EC 1.17.4.1
   CDP + trdrd <=> H2O + dCDP + trdox  (cytosol)
   Genes: cuv:CUREI_09210 or jpo:G7058_09485 or cuv:CUREI_09220

26. Dcdp Phosphotransferase (rxn32308_c), EC 2.7.4.6
   ATP + dCDP <=> ADP + dCTP  (cytosol)
   Genes: cuv:CUREI_08850

27. Dctp Deaminase (rxn32567_c), EC 3.5.4.13
   dCTP + H2O + H+ <=> NH3 + dUTP  (cytosol)
   Genes: cuv:CUREI_10280

28. Dutp Pyrophosphatase (rxn32257_c), EC 3.6.1.19, 3.6.1.23
   dUTP + H2O => dUMP + PPi + 2 H+  (cytosol)
   Genes: cuv:CUREI_09150 or gct:GC56T3_0826 or cuv:CUREI_08495 or cuv:CUREI_06950

29. ATP:dUMP phosphotransferase (rxn30447_c), EC 2.7.4.4, 2.7.4.9
   ATP + H+ + dUMP <=> dUDP + ADP  (cytosol)
   Genes: cuv:CUREI_02430

30. dUTP:cytidine 5'-phosphotransferase (rxn01706_c), EC 2.7.1.48
   dUTP + Cytidine <=> CMP + H+ + dUDP  (cytosol)
   Genes: dva:DAD186_15460

31. 2'-Deoxyuridine 5'-diphosphate:oxidized-thioredoxin (rxn30431_c), EC 1.17.4.1
   UDP + trdrd <=> H2O + dUDP + trdox  (cytosol)
   Genes: cuv:CUREI_09210 or jpo:G7058_09485 or cuv:CUREI_09220

32. Dudp Phosphotransferase (rxn33340_c), EC 2.7.4.6
   ATP + dUDP <=> ADP + dUTP  (cytosol)
   Genes: cuv:CUREI_08850

33. Thioredoxin Reductase (Nadph) (rxn32758_c), EC 1.6.4.5, 1.8.1.9
   trdox + NADPH + H+ <=> trdrd + NADP  (cytosol)
   Genes: mcx:BN42_21394 or goc:CXX93_12790 or gav:C5O27_01365 or cuv:CUREI_11370 or ctm:Cabther_A1721 or mjl:Mjls_5689 or als:DJ013_04245 or nad:NCTC11293_04798

34. 5'-Nucleotidase (Dump) (rxn29956_c), EC 3.1.3.5
   H2O + dUMP => Deoxyuridine + Phosphate  (cytosol)
   Genes: cuv:CUREI_06715 or cgv:CGLAU_04685 or bana:BARAN1_0251 or ibu:IB211_02952c or kpl:KPaMU14_01875

35. Deoxycytidine aminohydrolase (rxn01800_c), EC 3.5.4.14, 3.5.4.5
   H2O + H+ + Deoxycytidine <=> NH3 + Deoxyuridine  (cytosol)
   Genes: dau:Daud_2046

36. 5,10-Methylenetetrahydrofolate:dUMP C-methyltransferase (rxn32556_c), EC 2.1.1.45
   5-10-Methylenetetrahydrofolate + dUMP => Dihydrofolate + dTMP  (cytosol)
   Genes: cuv:CUREI_03595

37. 5'-nucleotidase (dTMP) (rxn29955_c), EC 3.1.3.35, 3.1.3.5
   H2O + dTMP => Thymidine + Phosphate  (cytosol)
   Genes: cuv:CUREI_06715 or cgv:CGLAU_04685 or bana:BARAN1_0251 or ibu:IB211_02952c or kpl:KPaMU14_01875

38. 5,10-Methylenetetrahydrofolate,Nadph:Dump C-Methyltransferase (rxn04464_c), EC 2.1.1.148
   5-10-Methylenetetrahydrofolate + dUMP + FADH2 <=> FAD + Tetrahydrofolate + dTMP  (cytosol)
   Genes: cgv:CGLAU_07610

39. dGTP:cytidine 5'-phosphotransferase (rxn01510_c), EC 2.7.1.48
   dGTP + Cytidine <=> CMP + H+ + dGDP  (cytosol)
   Genes: dva:DAD186_15460

40. Cytidine Deaminase (rxn33463_c), EC 3.5.4.5
   H2O + H+ + Cytidine <=> NH3 + Uridine  (cytosol)
   Genes: dau:Daud_2046

41. Cytidylate Kinase (rxn27766_c), EC 2.7.4.14, 2.7.4.25
   ATP + CMP + H+ <=> CDP + ADP  (cytosol)
   Genes: cuv:CUREI_05880

42. ATP:CDP phosphotransferase (rxn32981_c), EC 2.7.4.6
   ATP + CDP <=> ADP + CTP  (cytosol)
   Genes: cuv:CUREI_08850

43. CTP aminohydrolase (rxn00407_c), EC 3.5.4.13
   H2O + CTP + H+ <=> NH3 + UTP  (cytosol)
   Genes: cuv:CUREI_10280

44. UTP:cytidine 5'-phosphotransferase (rxn00368_c), EC 2.7.1.48
   UTP + Cytidine <=> UDP + CMP + H+  (cytosol)
   Genes: dva:DAD186_15460

45. ATP:UDP phosphotransferase (rxn33550_c), EC 2.7.4.6
   ATP + UDP <=> ADP + UTP  (cytosol)
   Genes: cuv:CUREI_08850

46. ODCase (rxn38244_c), EC 4.1.1.23
   Orotidylic acid + H+ => CO2 + UMP  (cytosol)
   Genes: cuv:CUREI_06560

47. Cytidine-5'-Monophosphate Phosphoribohydrolase (rxn15049_c), EC 3.2.2.10
   H2O + CMP <=> Cytosine + alpha-D-Ribose 5-phosphate  (cytosol)
   Genes: ksd:KS2013_1280

48. Cytosine aminohydrolase (rxn00717_c), EC 3.5.4.1
   H2O + H+ + Cytosine => NH3 + Uracil  (cytosol)
   Genes: sfa:Sfla_2548

49. 5-Methylcytosine aminohydrolase (rxn01025_c), EC 3.5.4.1
   5-Methylcytosine + H2O + H+ <=> Thymine + NH3  (cytosol)
   Genes: sfa:Sfla_2548

50. P1,P4-Bis(5'-Uridyl)-Tetraphosphate Uridylohydrolase (rxn00714_c), EC 3.6.1.17
   UppppU + H2O => UTP + H+ + UMP  (cytosol)
   Genes: rch:RUM_04020 or tth:TT_C1859

51. 5'-Nucleotidase (Dcmp) (rxn29952_c), EC 3.1.3.-, 3.1.3.5
   H2O + dCMP => Deoxycytidine + Phosphate  (cytosol)
   Genes: cuv:CUREI_06715 or cgv:CGLAU_04685 or bana:BARAN1_0251 or ibu:IB211_02952c or kpl:KPaMU14_01875

52. Cytidine-5'-Monophosphate Phosphohydrolase (rxn32982_c), EC 3.1.3.5, 3.1.3.91
   H2O + CMP => Cytidine + Phosphate  (cytosol)
   Genes: cuv:CUREI_06715 or cgv:CGLAU_04685 or bana:BARAN1_0251 or ibu:IB211_02952c or kpl:KPaMU14_01875

53. ATP:cytidine 5'-phosphotransferase (rxn00365_c), EC 2.7.1.-, 2.7.1.213, 2.7.1.48
   ATP + Cytidine <=> ADP + CMP + H+  (cytosol)
   Genes: dva:DAD186_15460

54. GTP:cytidine 5'-phosphotransferase (rxn00369_c), EC 2.7.1.-, 2.7.1.48
   GTP + Cytidine <=> GDP + CMP + H+  (cytosol)
   Genes: dva:DAD186_15460

55. 2',3'-Cyclic UMP 3'-nucleotidohydrolase (rxn19341_c), EC 3.1.4.16
   2',3'-Cyclic UMP + H2O <=> 3'-UMP + H+  (cytosol)
   Genes: ibu:IB211_02952c

56. 3'-nucleotidase (3'-UMP) (rxn17767_c), EC 3.1.3.6
   H2O + 3'-UMP => Phosphate + Uridine  (cytosol)
   Genes: ibu:IB211_02952c

57. 2',3'-Cyclic CMP 3'-nucleotidohydrolase (rxn19340_c), EC 3.1.4.16
   2',3'-Cyclic CMP + H2O <=> 3'-CMP + H+  (cytosol)
   Genes: ibu:IB211_02952c

58. 3'-nucleotidase (3'-cMP) (rxn17766_c), EC 3.1.3.6
   H2O + 3'-CMP => Phosphate + Cytidine  (cytosol)
   Genes: ibu:IB211_02952c

59. 3-Hydroxypropionate:Nadp+ Oxidoreductase (rxn16149_c), EC 1.1.1.-, 1.1.1.298
   Hydracrylic acid + NADP <=> 3-Oxopropanoate + NADPH + H+  (cytosol)
   Genes: afo:Afer_1363

60. Atp:2'-Deoxy-5-Hydroxymethylcytidine-5'-Diphosphate Phosphotransferase (rxn00107_c), EC 2.7.4.6
   2'-Deoxy-5-hydroxymethylcytidine-5'-diphosphate + ATP <=> 2'-Deoxy-5-hydroxymethylcytidine-5'-triphosphate + ADP  (cytosol)
   Genes: cuv:CUREI_08850

Genes: haxi:HAALTHF_04080n, cuv:CUREI_06570, cuv:CUREI_06565, cuv:CUREI_09150, gct:GC56T3_0826, cuv:CUREI_08495, cuv:CUREI_06950, cur:cu0278, cuv:CUREI_10280, cuv:CUREI_05880, cuv:CUREI_07495, cuv:CUREI_06560, cuv:CUREI_02205, cuv:CUREI_06585, cuv:CUREI_02430, ksd:KS2013_1280, sfa:Sfla_2548, mcx:BN42_21394, goc:CXX93_12790, gav:C5O27_01365, cuv:CUREI_11370, ctm:Cabther_A1721, mjl:Mjls_5689, als:DJ013_04245, nad:NCTC11293_04798, rch:RUM_04020, tth:TT_C1859, cuv:CUREI_06715, cgv:CGLAU_04685, bana:BARAN1_0251, ibu:IB211_02952c, kpl:KPaMU14_01875, cuv:CUREI_03595, cuv:CUREI_06580, cuv:CUREI_06575, dva:DAD186_15460, dau:Daud_2046, cgv:CGLAU_07610, cuv:CUREI_09210, jpo:G7058_09485, cuv:CUREI_09220, afo:Afer_1363, cuv:CUREI_10060, cuv:CUREI_08850